EMBL GEMs Corynebacterium ulceribovis DSM 45146: Tyrosine, Tryptophan, and Phenylalanine Metabolism
Organism: Corynebacterium ulceribovis DSM 45146
20 reactions and 19 genes.
The model file names no subsystems; reactions are grouped by the subsystem or pathway that their identifiers have in BiGG, VMH, KEGG or MetaCyc, so a group may be only a fragment of its pathway.

- D-Erythrose 4-phosphate + H2O + Phosphoenolpyruvate -> 2-Dehydro-3-deoxy-D-arabino-heptonate 7-phosphate + Phosphate in the cytosol. 3-deoxy-D-arabino-heptulosonate 7-phosphate synthetase (EC 2.5.1.54), encoded by WP_018023540.1 or WP_026162307.1.
- 2-Dehydro-3-deoxy-D-arabino-heptonate 7-phosphate -> 3-Dehydroquinate + Phosphate in the cytosol. 3-dehydroquinate synthase (EC 4.2.3.4), encoded by WP_018023950.1.
- 3-Dehydroquinate -> 3-Dehydroshikimate + H2O in the cytosol. 3-dehydroquinate dehydratase, irreversible (EC 4.2.1.10), encoded by WP_026162200.1.
- 3-Dehydroshikimate + H+ + NADPH <-> NADP+ + Shikimate in the cytosol. Shikimate dehydrogenase (EC 1.1.1.282), encoded by WP_018023946.1.
- ATP + Shikimate -> ADP + H+ + Shikimate 5-phosphate in the cytosol. Shikimate kinase (EC 2.7.1.71), encoded by WP_018023949.1.
- Phosphoenolpyruvate + Shikimate 5-phosphate <-> 5-O-(1-Carboxyvinyl)-3-phosphoshikimate + Phosphate in the cytosol. 3-phosphoshikimate 1-carboxyvinyltransferase (EC 2.5.1.19), encoded by WP_018023467.1.
- 5-O-(1-Carboxyvinyl)-3-phosphoshikimate -> Chorismate + Phosphate in the cytosol. Chorismate synthase (EC 4.2.3.5), encoded by WP_018023948.1.
- Chorismate + L-Glutamine -> Anthranilate + L-Glutamate + H+ + Pyruvate in the cytosol. Anthranilate synthase (EC 4.1.3.27), encoded by WP_018024704.1.
- Anthranilate + 5-Phospho-alpha-D-ribose 1-diphosphate -> Diphosphate + N-(5-Phospho-D-ribosyl)anthranilate in the cytosol. Anthranilate phosphoribosyltransferase (EC 2.4.2.18), encoded by WP_018024588.1.
- N-(5-Phospho-D-ribosyl)anthranilate -> 1-(2-Carboxyphenylamino)-1-deoxy-D-ribulose 5-phosphate in the cytosol. Phosphoribosylanthranilate isomerase (irreversible) (EC 5.3.1.24), encoded by WP_018024698.1.
- 1-(2-Carboxyphenylamino)-1-deoxy-D-ribulose 5-phosphate + H+ -> C'-(3-Indolyl)-glycerol 3-phosphate + CO2 + H2O in the cytosol. Indole-3-glycerol-phosphate synthase (EC 4.1.1.48), encoded by WP_026162336.1.
- C'-(3-Indolyl)-glycerol 3-phosphate + L-Serine -> Glyceraldehyde 3-phosphate + H2O + L-Tryptophan in the cytosol. Tryptophan synthase (indoleglycerol phosphate) (EC 4.2.1.20), encoded by WP_018024710.1 and WP_083879997.1.
- H2O + L-Tryptophan <-> Indole + Ammonium + Pyruvate in the cytosol. Tryptophanase (L-tryptophan) (EC 4.1.99.1), encoded by WP_026162343.1.
- Indole + L-Serine -> H2O + L-Tryptophan in the cytosol. Tryptophan synthase (indole) (EC 4.2.1.20), encoded by WP_018024216.1 or (WP_018024710.1 and WP_083879997.1).
- C'-(3-Indolyl)-glycerol 3-phosphate -> Glyceraldehyde 3-phosphate + Indole in the cytosol. Tryptophan synthase (indoleglycerol phosphate) (EC 4.2.1.20), encoded by WP_018024710.1 and WP_083879997.1.
- 2-Oxoglutarate + L-Phenylalanine <-> L-Glutamate + Phenylpyruvate in the cytosol. Phenylalanine transaminase (EC 2.6.1.9), encoded by WP_018023609.1.
- 2-Oxoglutarate + L-Tyrosine <-> 3-(4-Hydroxyphenyl)pyruvate + L-Glutamate in the cytosol. Tyrosine transaminase (EC 2.6.1.1, 2.6.1.5, 2.6.1.57), encoded by WP_018023609.1.
- Chorismate -> Prephenate in the cytosol. Chorismate mutase (EC 5.4.99.5), no gene assigned.
- NAD+ + Prephenate -> 3-(4-Hydroxyphenyl)pyruvate + CO2 + NADH in the cytosol. Prephenate dehydrogenase (EC 1.3.1.12), encoded by WP_018025180.1.
- H+ + Prephenate -> CO2 + H2O + Phenylpyruvate in the cytosol. Prephenate dehydratase (EC 4.2.1.91), encoded by WP_018024992.1.

Genes: WP_018024588.1, WP_018024704.1, WP_018023948.1, WP_018023540.1, WP_026162307.1, WP_018023950.1, WP_026162200.1, WP_026162336.1, WP_018023609.1, WP_018025180.1, WP_018024992.1, WP_018024698.1, WP_018023467.1, WP_018023946.1, WP_018023949.1, WP_026162343.1, WP_018024710.1, WP_083879997.1, WP_018024216.1